Organism: Setaria italica
Source: MapMan bin assignment (PLAZA 5.0)

Genes assigned to this bin (5):
Seita.1G166400, Seita.3G087000, Seita.4G256200, Seita.6G250000, Seita.6G255800

MapMan bin: Lipid metabolism > fatty acid biosynthesis > plastidial fatty acid synthase (ptFAS) system > ketoacyl-ACP reductase (KAR)
Identifier: 5.1.4.4
Parent bin: Lipid metabolism > fatty acid biosynthesis > plastidial fatty acid synthase (ptFAS) system
